Organism: Corynebacterium bovis. Proteins placed by automatic annotation (unreviewed entries).

Sub-pathway: 2-oxobutanoate from L-threonine
Step 1 of 1: threonine ammonia-lyase (EC 4.3.1.19). Genes: ilvA (CXF42_02300, A0A426Q6R6)
  L-threonine = 2-oxobutanoate + NH4(+) [RHEA:22108]

Sub-pathway: L-isoleucine from 2-oxobutanoate
Step 1 of 4: acetolactate synthase (EC 2.2.1.6). Genes: CXF42_08150 (A0A3R8PJM8), CXF42_09080 (A0A426Q2Z4), CXF42_08145 (A0A426QCL2)
  2 pyruvate + H(+) = (2S)-2-acetolactate + CO2 [RHEA:25249]
Step 2 of 4: ketol-acid reductoisomerase (NADP(+)) (EC 1.1.1.86); ketol-acid reductoisomerase [NAD(P)(+)] (EC 1.1.1.383). Genes: ilvC (CXF42_08140, A0A3R8QJE2)
  (2R)-2,3-dihydroxy-3-methylbutanoate + NADP(+) = (2S)-2-acetolactate + NADPH + H(+) [RHEA:22068]
  (2R,3R)-2,3-dihydroxy-3-methylpentanoate + NADP(+) = (S)-2-ethyl-2-hydroxy-3-oxobutanoate + NADPH + H(+) [RHEA:13493]
Step 3 of 4: dihydroxy-acid dehydratase (EC 4.2.1.9). Genes: ilvD (CXF42_02230, A0A3R8VY16)
  (2R)-2,3-dihydroxy-3-methylbutanoate = 3-methyl-2-oxobutanoate + H2O [RHEA:24809]
  (2R,3R)-2,3-dihydroxy-3-methylpentanoate = (S)-3-methyl-2-oxopentanoate + H2O [RHEA:27694]
Step 4 of 4: branched-chain-amino-acid transaminase (EC 2.6.1.42). Genes: CXF42_04205 (A0A426Q5H2)
  L-isoleucine + 2-oxoglutarate = (S)-3-methyl-2-oxopentanoate + L-glutamate [RHEA:24801]
  L-leucine + 2-oxoglutarate = 4-methyl-2-oxopentanoate + L-glutamate [RHEA:18321]
  L-valine + 2-oxoglutarate = 3-methyl-2-oxobutanoate + L-glutamate [RHEA:24813]

Pathway: L-isoleucine biosynthesis (amino-acid biosynthesis) in Corynebacterium bovis.
